Lipid metabolism > lipid trafficking > acyl-CoA-binding protein activities
Physcomitrium patens, MapMan bin assignment (MapMan store resource 542)

Identifier: 5.7.1
Parent bin: Lipid metabolism > lipid trafficking
Child terms with annotated genes: Lipid metabolism > lipid trafficking > acyl-CoA-binding protein activities > acyl-CoA-binding protein (ACBP1/2/3) (4); Lipid metabolism > lipid trafficking > acyl-CoA-binding protein activities > acyl-CoA-binding protein (ACBP4/5) (3); Lipid metabolism > lipid trafficking > acyl-CoA-binding protein activities > acyl-CoA-binding protein (ACBP6) (2)

Lipid metabolism > lipid trafficking > acyl-CoA-binding protein activities > acyl-CoA-binding protein (ACBP1/2/3) (4):
pp3c11_3750v3.1, pp3c25_3380v3.1, pp3c2_26770v3.1, pp3c16_19020v3.1

Lipid metabolism > lipid trafficking > acyl-CoA-binding protein activities > acyl-CoA-binding protein (ACBP4/5) (3):
pp3c14_17400v3.1 pp3c14_17403v3.1 pp3c17_21380v3.1

Lipid metabolism > lipid trafficking > acyl-CoA-binding protein activities > acyl-CoA-binding protein (ACBP6) (2):
pp3c14_11470v3.1, pp3c2_5450v3.1
